NPAS2
Organism: Homo sapiens
Modification: phosphorylation
Evidence: text mining, prediction, high-throughput screens or automatic expansion of pathway diagrams; not curated as such by hand; the effect may be indirect
Protein name: Neuronal PAS domain-containing protein 2

Proteins and sites reported downstream:
1. CDK2: Thr14 [REACH; PMID 28333141]; Tyr15 [REACH; PMID 28333141]
2. CDK6: Tyr24 [REACH; PMID 28333141]